Formaldehyde degradation in Methylobacterium gnaphalii

Class: One-carbon metabolism. Proteins placed by automatic annotation (unreviewed entries).

Sub-pathway: formate from formaldehyde (H(4)MPT route)
Step 3 of 5: methenyltetrahydromethanopterin cyclohydrolase (EC 3.5.4.27). Genes: mch (MGN01_04890, A0A512JFC5)
  5,10-methenyl-5,6,7,8-tetrahydromethanopterin + H2O = N(5)-formyl-5,6,7,8-tetrahydromethanopterin + H(+) [RHEA:19053]
Step 4 of 5: formylmethanofuran--tetrahydromethanopterin N-formyltransferase (EC 2.3.1.101). Genes: ffsA (MGN01_04950, A0A512JFD2)
  N-formylmethanofuran + 5,6,7,8-tetrahydromethanopterin + H(+) = N(5)-formyl-5,6,7,8-tetrahydromethanopterin + methanofuran [RHEA:18061]
